Organism: Sulfurisphaera tokodaii str. 7. Proteins placed by automatic annotation (unreviewed entries).

Sub-pathway: AMP from IMP
Step 1 of 2: adenylosuccinate synthase (EC 6.3.4.4). Genes: purA (STK_02910, Q975Y7)
  IMP + L-aspartate + GTP = N(6)-(1,2-dicarboxyethyl)-AMP + GDP + phosphate + 2 H(+) [RHEA:15753]
Step 2 of 2: adenylosuccinate lyase (EC 4.3.2.2). Genes: purB (STK_02880, Q975Z0)
  (2S)-2-[5-amino-1-(5-phospho-beta-D-ribosyl)imidazole-4-carboxamido]succinate = 5-amino-1-(5-phospho-beta-D-ribosyl)imidazole-4-carboxamide + fumarate [RHEA:23920]
  N(6)-(1,2-dicarboxyethyl)-AMP = fumarate + AMP [RHEA:16853]

Pathway: AMP biosynthesis via de novo pathway (purine metabolism) in Sulfurisphaera tokodaii str. 7.
